Organism: Durio zibethinus
Source: MapMan bin assignment (PLAZA 5.0)

Membrane fusogen (1):
Duzib068G0163

Factor (2):
Duzib147G0631, Duzib264G1311

Adhesion factor (1):
Duzib151G0715

Interaction factor (3):
Duzib116G0136, Duzib187G0218, Duzib235G1226

MapMan bin: Cell cycle organisation > germline development > gamete fusion
Identifier: 13.7.2
Parent bin: Cell cycle organisation > germline development
Child terms with annotated genes: Cell cycle organisation > germline development > gamete fusion > gamete membrane fusogen (HAP2) (1); Cell cycle organisation > germline development > gamete fusion > gamete fusion factor (DMP8-9) (2); Cell cycle organisation > germline development > gamete fusion > gamete adhesion factor (GEX2) (1); Cell cycle organisation > germline development > gamete fusion > gamete interaction factor (EC1) (3)
